# Glycerolipid metabolism - Pseudomonas canadensis
KEGG pathway pcaa00561
Organism: Pseudomonas canadensis (Prokaryotes > Bacteria > other Gammaproteobacteria > Pseudomonas)
Derived from the reference map by orthology, which does not show that the pathway is active here.
Class: Metabolism > Lipid metabolism

Acylglycerol degradation (module M00098, partly present)
(1) Triacylglycerol => 1,2-Diacyl-sn-glycerol. Triacylglycerol + H2O <=> 1,2-Diacyl-sn-glycerol + Fatty acid (R02250, EC 3.1.1.3). Catalysed by triacylglycerol lipase: V6L78_00540.
(2) 1,2-Diacyl-sn-glycerol => 1-Acylglycerol. 1,2-Diacyl-sn-glycerol + H2O <=> 1-Acylglycerol + Fatty acid (R02687, EC 3.1.1.3). Catalysed by triacylglycerol lipase: V6L78_00540.
(3) 1-Acylglycerol => Glycerol. Reaction R01351. No gene is listed for this step.

Further reactions
* sn-Glycerol 3-phosphate => 1-Acyl-sn-glycerol 3-phosphate. sn-Glycerol 3-phosphate + Acyl-CoA <=> 1-Acyl-sn-glycerol 3-phosphate + CoA (R00851, EC 2.3.1.15). Catalysed by glycerol-3-phosphate O-acyltransferase: plsB (V6L78_28425).
* 1-Acyl-sn-glycerol 3-phosphate => Phosphatidate. Phosphatidate + CoA <=> 1-Acyl-sn-glycerol 3-phosphate + Acyl-CoA (R02241, EC 2.3.1.51). Catalysed by 1-acyl-sn-glycerol-3-phosphate acyltransferase: V6L78_03245, V6L78_11205.
* Glycerol => sn-Glycerol 3-phosphate. ATP + Glycerol <=> ADP + sn-Glycerol 3-phosphate (R00847, EC 2.7.1.30). Catalysed by glycerol kinase: glpK (V6L78_28915).
* Acyl phosphate + sn-Glycerol 3-phosphate => 1-Acyl-sn-glycerol 3-phosphate. Acyl phosphate + sn-Glycerol 3-phosphate <=> 1-Acyl-sn-glycerol 3-phosphate + Orthophosphate (R12241, EC 2.3.1.275). Catalysed by acyl phosphate:glycerol-3-phosphate acyltransferase: plsY (V6L78_06210).
* 1,2-Diacyl-sn-glycerol => Phosphatidate. ATP + 1,2-Diacyl-sn-glycerol <=> ADP + Phosphatidate (R02240, EC 2.7.1.107). Catalysed by diacylglycerol kinase (ATP): V6L78_28725.
* Glycerone => Glycerone phosphate. Phosphoenolpyruvate + Glycerone <=> Pyruvate + Glycerone phosphate (R01012, EC 2.7.1.121). Catalysed by phosphoenolpyruvate---glycerone phosphotransferase subunit DhaK: V6L78_21415; phosphoenolpyruvate---glycerone phosphotransferase subunit DhaL: dhaL (V6L78_21420).
* D-Glycerate => 2-Phospho-D-glycerate. D-Glycerate + ATP <=> 2-Phospho-D-glycerate + ADP (R08572, EC 2.7.1.165). Catalysed by glycerate 2-kinase: V6L78_18550; glycerate 2-kinase: V6L78_25140.
* Glycerol <=> D-Glyceraldehyde. Glycerol + NADP+ <=> D-Glyceraldehyde + NADPH + H+ (R01041, EC 1.1.1.2). Catalysed by alcohol dehydrogenase (NADP+): V6L78_11095, V6L78_22355.
* Acyl-[acyl-carrier protein] => Acyl phosphate. Acyl-[acyl-carrier protein] + Orthophosphate <=> Acyl phosphate + Acyl-carrier protein (R12240, EC 2.3.1.274). Catalysed by phosphate acyltransferase: plsX (V6L78_10960).
